L-asparagine biosynthesis in Leiothrix lutea

Class: Amino-acid biosynthesis. Proteins placed by automatic annotation (unreviewed entries).

Sub-pathway: L-asparagine from L-aspartate (L-Gln route)
Step 1 of 1: asparagine synthase (glutamine-hydrolyzing) (EC 6.3.5.4). Genes: Asns (LEILUT_R07413, A0A7L1ZA52)
  L-aspartate + L-glutamine + ATP + H2O = L-asparagine + L-glutamate + AMP + diphosphate + H(+) [RHEA:12228]
